Mycoplasma feriruminatoris IVB14/OD_0535

Carbohydrate-active enzymes of this genome, by CAZy family (locus or protein name [GenBank protein]).
Taxonomy ID: 1179777
Lineage: cellular organisms; Bacteria; Bacillati; Mycoplasmatota; Mollicutes; Mycoplasmatales; Mycoplasmataceae; Mycoplasma; Mycoplasma mycoides group
Glycoside Hydrolases (GH) in 5 proteins; GlycosylTransferases (GT) in 4 proteins; Carbohydrate Esterases (CE) in 1 proteins; Carbohydrate-Binding Modules (CBM) in 2 proteins

GH13 (1): AB4X59_03420 [XOI65653.1]
GH31 (1): AB4X59_00725 [XOI65967.1]
GH65 (1): AB4X59_03425 [XOI65654.1]
GT2 (3): AB4X59_00520 [XOI65927.1]; AB4X59_03805 [XOI66263.1]; AB4X59_00515 [XOI65926.1]
GTnc (1): AB4X59_00930 [XOI65999.1]
CE9 (1): AB4X59_01980 (NagA) [XOI66188.1]
CBM34+GH13 (2): AB4X59_03465 [XOI65661.1]; AB4X59_03460 [XOI66261.1]